MapMan bin: Photosynthesis > photophosphorylation > photosystem II > assembly > stabilizing factor (Psb33)
Species: Fragaria vesca
Database: MapMan bin assignment (PLAZA 5.0)
Identifier: 1.1.1.3.13
Parent bin: Photosynthesis > photophosphorylation > photosystem II > assembly

Genes assigned to this bin (1):
- FvH4_1g25280
